Lipoprotein biosynthesis (signal peptide cleavage) in Pseudoduganella aquatica

Class: Protein modification. Proteins placed by automatic annotation (unreviewed entries).

Other members. Genes: lspA (GTP77_19240, A0A7X4KPP4)
